N(7)-methylguanine-tRNA biosynthesis in Thiomonas delicata

Class: tRNA modification. Proteins placed by automatic annotation (unreviewed entries).

Member: tRNA (guanine(46)-N(7))-methyltransferase (EC 2.1.1.33). Genes: yggH (THIARS_61059, A0A238D4X1)
  guanosine(46) in tRNA + S-adenosyl-L-methionine = N(7)-methylguanosine(46) in tRNA + S-adenosyl-L-homocysteine [RHEA:42708]
